EMBL GEMs Acidovorax valerianellae DSM 16619: Glutamate metabolism
Organism: Acidovorax valerianellae DSM 16619
7 reactions and 7 genes.
The model file names no subsystems; reactions are grouped by the subsystem or pathway that their identifiers have in BiGG, VMH, KEGG or MetaCyc, so a group may be only a fragment of its pathway.

- L-Glutamine + H2O => L-Glutamate + Ammonium in the periplasm. Glutaminase (EC 6.3.5.5), encoded by WP_092739340.1.
- ATP + L-Glutamate + Ammonium => ADP + L-Glutamine + H+ + Phosphate in the cytosol. Glutamine synthetase (EC 6.3.1.2), encoded by WP_092746040.1.
- L-Glutamine + H2O => L-Glutamate + Ammonium in the cytosol. Glutaminase (EC 6.3.5.5), encoded by WP_092745353.1.
- L-Glutamate + H2O + NAD+ => 2-Oxoglutarate + H+ + NADH + Ammonium in the cytosol. Glutamate dehydrogenase  NAD (EC 1.4.1.4), encoded by WP_092744519.1.
- L-Glutamate + H2O + NADP+ <=> 2-Oxoglutarate + H+ + NADPH + Ammonium in the cytosol. Glutamate dehydrogenase (NADP) (EC 1.4.1.4), encoded by WP_092744519.1.
- 2-Oxoglutarate + L-Glutamine + H+ + NADH => 2 L-Glutamate + NAD+ in the cytosol. Glutamate synthase  NADH2 (EC 1.4.1.14), encoded by WP_092743694.1.
- 2-Oxoglutarate + L-Glutamine + H+ + NADPH => 2 L-Glutamate + NADP+ in the cytosol. Glutamate synthase (NADPH) (EC 1.4.1.13), encoded by (WP_092743267.1 and WP_092743269.1) or (WP_092743269.1 and WP_092743694.1).

Genes: WP_092746040.1, WP_092744519.1, WP_092745353.1, WP_092739340.1, WP_092743694.1, WP_092743267.1, WP_092743269.1